# Pentose phosphate pathway - Plasmodium falciparum 3D7
KEGG pathway pfa00030
Organism: Plasmodium falciparum 3D7 (Eukaryotes > Protists > Alveolates > Apicomplexans)
Genes are placed on KEGG's reference pathway by orthology. The organism may not use every step.
Class: Metabolism > Carbohydrate metabolism

The pentose phosphate pathway is a process of glucose turnover that produces NADPH as reducing equivalents and pentoses as essential parts of nucleotides. There are two different phases in the pathway. One is irreversible oxidative phase in which glucose-6P is converted to ribulose-5P by oxidative decarboxylation, and NADPH is generated. The other is reversible non-oxidative phase in which phosphorylated sugars are interconverted to generate xylulose-5P, ribulose-5P, and ribose-5P. Phosphoribosyl pyrophosphate (PRPP) formed from ribose-5P is an activated compound used in the biosynthesis of histidine and purine/pyrimidine nucleotides. This pathway map also shows the Entner-Doudoroff pathway where 6-P-gluconate is dehydrated and then cleaved into pyruvate and glyceraldehyde-3P.

Pentose phosphate pathway, oxidative phase, glucose-6P => ribulose-5P (module M00006, complete in this genome):
(1) beta-D-Glucose 6-phosphate => D-Glucono-1,5-lactone 6-phosphate. beta-D-Glucose 6-phosphate + NADP+ <=> D-Glucono-1,5-lactone 6-phosphate + NADPH + H+ (R02736, EC 1.1.1.363, 1.1.1.49). Catalysed by glucose-6-phosphate 1-dehydrogenase: PF3D7_1453800. Alternatively: beta-D-Glucose 6-phosphate + NAD+ <=> D-Glucono-1,5-lactone 6-phosphate + NADH + H+ (R10907, EC 1.1.1.363). Catalysed by glucose-6-phosphate 1-dehydrogenase: PF3D7_1453800.
(2) D-Glucono-1,5-lactone 6-phosphate => 6-Phospho-D-gluconate. D-Glucono-1,5-lactone 6-phosphate + H2O <=> 6-Phospho-D-gluconate (R02035, EC 3.1.1.31). Catalysed by 6-phosphogluconolactonase: PF3D7_1453800.
(3) 6-Phospho-D-gluconate => D-Ribulose 5-phosphate. 6-Phospho-D-gluconate + NADP+ <=> D-Ribulose 5-phosphate + CO2 + NADPH + H+ (R01528, EC 1.1.1.44). Catalysed by 6-phosphogluconate dehydrogenase: PF3D7_1454700. Alternatively: 6-Phospho-D-gluconate + NAD+ <=> D-Ribulose 5-phosphate + CO2 + NADH + H+ (R10221, EC 1.1.1.343). Catalysed by 6-phosphogluconate dehydrogenase: PF3D7_1454700.

Pentose phosphate pathway (Pentose phosphate cycle) (module M00004, partly present):
(1) beta-D-Glucose 6-phosphate => D-Glucono-1,5-lactone 6-phosphate. Reaction R02736 (PF3D7_1453800), as in step 1 of module M00006. Alternatively: Reaction R10907 (PF3D7_1453800), as in step 1 of module M00006.
(2) D-Glucono-1,5-lactone 6-phosphate => 6-Phospho-D-gluconate. Reaction R02035 (PF3D7_1453800), as in step 2 of module M00006.
(3) 6-Phospho-D-gluconate => D-Ribulose 5-phosphate. Reaction R01528 (PF3D7_1454700), as in step 3 of module M00006. Alternatively: Reaction R10221 (PF3D7_1454700), as in step 3 of module M00006.
(4) D-Ribulose 5-phosphate <=> D-Xylulose 5-phosphate (R01529, EC 5.1.3.1). Catalysed by ribulose-phosphate 3-epimerase: PF3D7_1219900.
(5) From the product of step 3: D-Ribulose 5-phosphate <=> D-Ribose 5-phosphate. D-Ribose 5-phosphate <=> D-Ribulose 5-phosphate (R01056, EC 5.3.1.6). Catalysed by ribose 5-phosphate isomerase A: PF3D7_0514600.
(6) D-Ribose 5-phosphate + D-Xylulose 5-phosphate <=> Sedoheptulose 7-phosphate + D-Glyceraldehyde 3-phosphate. Sedoheptulose 7-phosphate + D-Glyceraldehyde 3-phosphate <=> D-Ribose 5-phosphate + D-Xylulose 5-phosphate (R01641, EC 2.2.1.1). Catalysed by transketolase: PF3D7_0610800.
(7) Sedoheptulose 7-phosphate + D-Glyceraldehyde 3-phosphate <=> D-Erythrose 4-phosphate + D-Fructose 6-phosphate. Reaction R08575. No gene is listed for this step.
(8) D-Erythrose 4-phosphate + D-Xylulose 5-phosphate <=> D-Fructose 6-phosphate + D-Glyceraldehyde 3-phosphate. D-Fructose 6-phosphate + D-Glyceraldehyde 3-phosphate <=> D-Erythrose 4-phosphate + D-Xylulose 5-phosphate (R01067, EC 2.2.1.1). Catalysed by transketolase: PF3D7_0610800.
(9) D-Fructose 6-phosphate <=> alpha-D-Glucose 6-phosphate. alpha-D-Glucose 6-phosphate <=> D-Fructose 6-phosphate (R13199, EC 5.3.1.9). Catalysed by glucose-6-phosphate isomerase: PF3D7_1436000.
(10) alpha-D-Glucose 6-phosphate <=> beta-D-Glucose 6-phosphate (R02739, EC 5.3.1.9). Catalysed by glucose-6-phosphate isomerase: PF3D7_1436000.

Further reactions:
D-Fructose 6-phosphate => D-Fructose 1,6-bisphosphate. ATP + D-Fructose 6-phosphate <=> ADP + D-Fructose 1,6-bisphosphate (R00756, EC 2.7.1.11). Catalysed by 6-phosphofructokinase: PF3D7_0915400.
D-Fructose 1,6-bisphosphate <=> D-Glyceraldehyde 3-phosphate. D-Fructose 1,6-bisphosphate <=> Glycerone phosphate + D-Glyceraldehyde 3-phosphate (R01068, EC 4.1.2.13). Catalysed by fructose-bisphosphate aldolase, class I: PF3D7_1444800.
D-Ribose 5-phosphate <=> 5-Phospho-alpha-D-ribose 1-diphosphate. ATP + D-Ribose 5-phosphate <=> AMP + 5-Phospho-alpha-D-ribose 1-diphosphate (R01049, EC 2.7.6.1). Catalysed by ribose-phosphate pyrophosphokinase: PF3D7_1325100, PF3D7_1327800.
alpha-D-Glucose 6-phosphate <=> beta-D-Fructose 6-phosphate (R02740, EC 5.3.1.9). Catalysed by glucose-6-phosphate isomerase: PF3D7_1436000.
alpha-D-Ribose 1-phosphate <=> D-Ribose 5-phosphate (R01057, EC 5.4.2.2). Catalysed by phosphoglucomutase: PF3D7_1012500.
2-Deoxy-D-ribose 5-phosphate <=> D-Glyceraldehyde 3-phosphate. 2-Deoxy-D-ribose 5-phosphate <=> D-Glyceraldehyde 3-phosphate + Acetaldehyde (R01066, EC 4.1.2.4). Catalysed by deoxyribose-phosphate aldolase: PF3D7_1021600.

Compounds on the reference map, across all species:
Pyruvate; D-Glucose; D-Fructose 6-phosphate; D-Ribose 5-phosphate; D-Glyceraldehyde 3-phosphate; 5-Phospho-alpha-D-ribose 1-diphosphate; D-Ribose; 3-Phospho-D-glycerate; D-Glucono-1,5-lactone; D-Ribulose 5-phosphate; 2-Dehydro-3-deoxy-D-gluconate; beta-D-Glucose; D-Xylulose 5-phosphate; D-Gluconic acid; D-Glycerate; D-Erythrose 4-phosphate; 6-Phospho-D-gluconate; D-Fructose 1,6-bisphosphate; D-Glyceraldehyde; alpha-D-Ribose 1-phosphate; 2-Phospho-D-glycerate; alpha-D-Glucose 6-phosphate; 2-Deoxy-D-ribose 1-phosphate; 2-Deoxy-D-ribose 5-phosphate; D-Ribose 1,5-bisphosphate; beta-D-Glucose 6-phosphate; D-Ribulose 1,5-bisphosphate; 6-Phospho-2-dehydro-D-gluconate; D-Glucono-1,5-lactone 6-phosphate; Deoxyribose; Sedoheptulose; 2-Amino-2-deoxy-D-gluconate; 2-Dehydro-3-deoxy-6-phospho-D-gluconate; Sedoheptulose 7-phosphate; D-arabino-Hex-3-ulose 6-phosphate; 2-Keto-D-gluconic acid; D-Glucosaminate-6-phosphate

Modules complete in this genome:
PRPP biosynthesis, ribose-5P => PRPP (M00005)
Pentose phosphate pathway, oxidative phase, glucose-6P => ribulose-5P (M00006)

Related pathways:
Glycolysis / Gluconeogenesis; Pentose and glucuronate interconversions; Galactose metabolism; Purine metabolism; Pyrimidine metabolism; Glyoxylate and dicarboxylate metabolism; Vitamin B6 metabolism

References:
Nishizuka Y (ed). [Metabolic Maps] (In Japanese) Tokyo Kagaku Dojin (1980)
Nishizuka Y et al. [Cellular Functions and Metabolic Maps] (In Japanese) Tokyo Kagaku Dojin (1997)
Michal G. Biochemical Pathways Wiley (1999)
Hove-Jensen B et al. Escherichia coli phnN, encoding ribose 1,5-bisphosphokinase activity (phosphoribosyl diphosphate forming): dual role in phosphonate degradation and NAD biosynthesis pathways. J Bacteriol 185:2793-801 (2003) doi:10.1128/JB.185.9.2793-2801.2003
Orita I et al. The ribulose monophosphate pathway substitutes for the missing pentose phosphate pathway in the archaeon Thermococcus kodakaraensis. J Bacteriol 188:4698-704 (2006) doi:10.1128/JB.00492-06
Kato N et al. The physiological role of the ribulose monophosphate pathway in bacteria and archaea. Biosci Biotechnol Biochem 70:10-21 (2006) doi:10.1271/bbb.70.10
Kouril T et al. Unraveling the function of the two Entner-Doudoroff branches in the thermoacidophilic Crenarchaeon Sulfolobus solfataricus P2. FEBS J 280:1126-38 (2013) doi:10.1111/febs.12106
Reher M and Schonheit P. Glyceraldehyde dehydrogenases from the thermoacidophilic euryarchaeota Picrophilus torridus and Thermoplasma acidophilum, key enzymes of the non-phosphorylative Entner-Doudoroff pathway, constitute a novel enzyme family within the aldehyde dehydrogenase superfamily. FEBS Lett 580:1198-204 (2006) doi:10.1016/j.febslet.2006.01.029
Reher M et al. The nonphosphorylative Entner-Doudoroff pathway in the thermoacidophilic euryarchaeon Picrophilus torridus involves a novel 2-keto-3-deoxygluconate- specific aldolase. J Bacteriol 192:964-74 (2010) doi:10.1128/JB.01281-09
